Organism: Vaccinium macrocarpon
Source: MapMan bin assignment (PLAZA 5.0)

Genes assigned to this bin (3):
- vmacro02511
- vmacro14957
- vmacro17192

MapMan bin: RNA processing > pre-mRNA splicing > U2-type-intron-specific major spliceosome > U1 small nuclear ribonucleoprotein particle (snRNP) > protein factor (U1C)
Identifier: 16.2.1.1.3
Parent bin: RNA processing > pre-mRNA splicing > U2-type-intron-specific major spliceosome > U1 small nuclear ribonucleoprotein particle (snRNP)
